One subsystem of eciYali (ecModels, model), a genome-scale metabolic model of Yarrowia lipolytica CLIB122: 13 reactions and 7 genes.

- ATP + 8.1699e-06 prot_Q6CE40 → 3',5'-cyclic AMP + diphosphate in the cytoplasm. adenylate cyclase (No1), encoded by YALI0B18759g.
- 2 hydrogen peroxide → pmet_y000255 in the cytoplasm. catalase (arm), encoded by YALI0E34265g or YALI0E34749g or YALI0F30987g.
- pmet_y000255 + 3.268e-10 prot_Q6C3J7 → 2 H2O + oxygen in the cytoplasm. catalase (No1), encoded by YALI0E34265g.
- pmet_y000255 + 3.268e-10 prot_Q6C3H7 → 2 H2O + oxygen in the cytoplasm. catalase (No2), encoded by YALI0E34749g.
- pmet_y000255 + 3.268e-10 prot_Q6BZT7 → 2 H2O + oxygen in the cytoplasm. catalase (No3), encoded by YALI0F30987g.
- 2 hydrogen peroxide → pmet_y000256 in the peroxisome. catalase (arm), encoded by YALI0E34265g or YALI0E34749g or YALI0F30987g.
- 3.268e-10 prot_Q6C3J7 [cytoplasm] + pmet_y000256 [peroxisome] → 2 H2O [peroxisome] + oxygen [peroxisome]. catalase (No1), encoded by YALI0E34265g.
- 3.268e-10 prot_Q6C3H7 [cytoplasm] + pmet_y000256 [peroxisome] → 2 H2O [peroxisome] + oxygen [peroxisome]. catalase (No2), encoded by YALI0E34749g.
- 3.268e-10 prot_Q6BZT7 [cytoplasm] + pmet_y000256 [peroxisome] → 2 H2O [peroxisome] + oxygen [peroxisome]. catalase (No3), encoded by YALI0F30987g.
- H2O + NAD → pmet_y000767 in the nucleus. NAD nucleosidase nuclear (arm), encoded by YALI0C23034g or YALI0F11583g.
- pmet_y000767 [nucleus] + 1.7253e-06 prot_Q6CB00 [cytoplasm] → ADP-ribose [nucleus] + H+ [nucleus] + nicotinamide [nucleus]. NAD nucleosidase nuclear (No1), encoded by YALI0C23034g.
- pmet_y000767 [nucleus] + 1.7253e-06 prot_Q6C219 [cytoplasm] → ADP-ribose [nucleus] + H+ [nucleus] + nicotinamide [nucleus]. NAD nucleosidase nuclear (No2), encoded by YALI0F11583g.
- H2O + nicotinamide + 7.3099e-05 prot_Q6CG92 → ammonium + nicotinate in the cytoplasm. nicotinamidase (No1), encoded by YALI0A21153g.

Genes: YALI0B18759g, YALI0E34265g, YALI0E34749g, YALI0F30987g, YALI0C23034g, YALI0F11583g, YALI0A21153g

Subsystem: Longevity regulating pathway - multiple species